D-glucarate degradation in Gordonia bronchialis DSM 43247

Class: Carbohydrate acid metabolism. Proteins placed by automatic annotation (unreviewed entries).

Sub-pathway: 2,5-dioxopentanoate from D-glucarate
Step 2 of 2: 5-dehydro-4-deoxyglucarate dehydratase (EC 4.2.1.41). Genes: Gbro_4201 (D0L597)
  5-dehydro-4-deoxy-D-glucarate + H(+) = 2,5-dioxopentanoate + CO2 + H2O [RHEA:24608]
